Coenzyme metabolism > tetrahydrofolate metabolism > pterin biosynthesis > Nudix-type hydrolase
Trifolium pratense, MapMan bin assignment (PLAZA 5.0)

Identifier: 7.5.2.2
Parent bin: Coenzyme metabolism > tetrahydrofolate metabolism > pterin biosynthesis

Genes assigned to this bin (1):
- TPR.G33571
